A KEGG organism pathway
Organism: Spongiibacter taiwanensis (Prokaryotes > Bacteria > other Gammaproteobacteria > Spongiibacter)
Derived from the reference map by orthology, which does not show that the pathway is active here.
Only part of this genome's gene assignments is listed here.

[Reaction sequence 1]
1) UMP <=> UDP. ATP + UMP <=> ADP + UDP (R00158, EC 2.7.4.22). Catalysed by uridylate kinase: pyrH (NCG89_15745).
2) UDP <=> UTP. ATP + UDP <=> ADP + UTP (R00156, EC 2.7.4.6). Catalysed by nucleoside-diphosphate kinase: ndk (NCG89_15875).
3) UTP => CTP. ATP + UTP + Ammonia <=> ADP + Orthophosphate + CTP (R00571, EC 6.3.4.2). Catalysed by CTP synthase: NCG89_02225. Alternatively: ATP + UTP + L-Glutamine + H2O <=> ADP + Orthophosphate + CTP + L-Glutamate (R00573, EC 6.3.4.2). Catalysed by CTP synthase: NCG89_02225.
4) CTP <=> CDP. ATP + CDP <=> ADP + CTP (R00570, EC 2.7.4.6). Catalysed by nucleoside-diphosphate kinase: ndk.

[Reaction sequence 2]
1) ADP => dADP. dADP + Thioredoxin disulfide + H2O <=> Thioredoxin + ADP (R02017, EC 1.17.4.1). Catalysed by ribonucleoside-diphosphate reductase alpha chain: NCG89_12570; ribonucleoside-diphosphate reductase beta chain: NCG89_12565.
2) dADP => dATP. ATP + dADP <=> ADP + dATP (R01137, EC 2.7.4.6). Catalysed by nucleoside-diphosphate kinase: ndk.
3) New starting compound: GDP => dGDP. dGDP + Thioredoxin disulfide + H2O <=> GDP + Thioredoxin (R02019, EC 1.17.4.1). Catalysed by ribonucleoside-diphosphate reductase alpha chain: NCG89_12570; ribonucleoside-diphosphate reductase beta chain: NCG89_12565.
4) dGDP => dGTP. ATP + dGDP <=> ADP + dGTP (R01857, EC 2.7.4.6). Catalysed by nucleoside-diphosphate kinase: ndk.
5) New starting compound: CDP => dCDP. dCDP + Thioredoxin disulfide + H2O <=> Thioredoxin + CDP (R02024, EC 1.17.4.1). Catalysed by ribonucleoside-diphosphate reductase alpha chain: NCG89_12570; ribonucleoside-diphosphate reductase beta chain: NCG89_12565.
6) dCDP <=> dCTP. ATP + dCDP <=> ADP + dCTP (R02326, EC 2.7.4.6). Catalysed by nucleoside-diphosphate kinase: ndk.
7) New starting compound: UDP => dUDP. dUDP + Thioredoxin disulfide + H2O <=> Thioredoxin + UDP (R02018, EC 1.17.4.1). Catalysed by ribonucleoside-diphosphate reductase alpha chain: NCG89_12570; ribonucleoside-diphosphate reductase beta chain: NCG89_12565.
8) dUDP <=> dUTP. ATP + dUDP <=> ADP + dUTP (R02331, EC 2.7.4.6). Catalysed by nucleoside-diphosphate kinase: ndk.

[Reaction sequence 3]
1) L-Glutamine => Carbamoyl phosphate. 2 ATP + L-Glutamine + HCO3- + H2O <=> 2 ADP + Orthophosphate + L-Glutamate + Carbamoyl phosphate (R00575, EC 6.3.5.5). Catalysed by carbamoyl-phosphate synthase large subunit: carB (NCG89_12795); carbamoyl-phosphate synthase small subunit: carA (NCG89_12790).
2) Carbamoyl phosphate => N-Carbamoyl-L-aspartate. Carbamoyl phosphate + L-Aspartate <=> Orthophosphate + N-Carbamoyl-L-aspartate (R01397, EC 2.1.3.2). Catalysed by aspartate carbamoyltransferase catalytic subunit: NCG89_05360.
3) N-Carbamoyl-L-aspartate <=> (S)-Dihydroorotate. (S)-Dihydroorotate + H2O <=> N-Carbamoyl-L-aspartate (R01993, EC 3.5.2.3). Catalysed by dihydroorotase: pyrC (NCG89_12655).
4) (S)-Dihydroorotate <=> Orotate. (S)-Dihydroorotate + Quinone <=> Orotate + Hydroquinone (R01868, EC 1.3.5.2). Catalysed by dihydroorotate dehydrogenase: NCG89_02690.
5) Orotate + 5-Phospho-alpha-D-ribose 1-diphosphate <=> Orotidine 5'-phosphate. Orotidine 5'-phosphate + Diphosphate <=> Orotate + 5-Phospho-alpha-D-ribose 1-diphosphate (R01870, EC 2.4.2.10). Catalysed by orotate phosphoribosyltransferase: pyrE (NCG89_08810).
6) Orotidine 5'-phosphate => UMP. Orotidine 5'-phosphate <=> UMP + CO2 (R00965, EC 4.1.1.23). Catalysed by orotidine-5'-phosphate decarboxylase: pyrF (NCG89_16435).

[Reaction sequence 4 (genes listed for only part of it)]
1) UDP => dUDP. Reaction R02018 (NCG89_12570, NCG89_12565), as in step 7 of reaction sequence 2.
2) dUDP <=> dUTP. Reaction R02331 (ndk), as in step 8 of reaction sequence 2.
3) dUTP => dUMP. Reaction R02100.
4) dUMP => dTMP. dUMP + 5,10-Methylenetetrahydrofolate <=> Dihydrofolate + dTMP (R02101, EC 2.1.1.45). Catalysed by thymidylate synthase: NCG89_11310.
5) dTMP => dTDP. ATP + dTMP <=> ADP + dTDP (R02094, EC 2.7.4.9). Catalysed by dTMP kinase: tmk (NCG89_01030).
6) dTDP <=> dTTP. ATP + dTDP <=> ADP + dTTP (R02093, EC 2.7.4.6). Catalysed by nucleoside-diphosphate kinase: ndk.

[Further reactions]
UMP => Uridine. UMP + H2O <=> Uridine + Orthophosphate (R00963, EC 3.1.3.5). Catalysed by 5'-nucleotidase: NCG89_01490.
Uridine <=> Uracil. Uridine + Orthophosphate <=> Uracil + alpha-D-Ribose 1-phosphate (R01876, EC 2.4.2.2). Catalysed by purine/pyrimidine-nucleoside phosphorylase: NCG89_16250.
dUMP => dUDP. ATP + dUMP <=> ADP + dUDP (R02098, EC 2.7.4.9). Catalysed by dTMP kinase: tmk.
dUMP => Deoxyuridine. dUMP + H2O <=> Deoxyuridine + Orthophosphate (R02102, EC 3.1.3.5). Catalysed by 5'-nucleotidase: NCG89_01490.
dTMP => Thymidine. dTMP + H2O <=> Thymidine + Orthophosphate (R01569, EC 3.1.3.5). Catalysed by 5'-nucleotidase: NCG89_01490.
Thymidine <=> Thymine + 2-Deoxy-D-ribose 1-phosphate. Thymidine + Orthophosphate <=> Thymine + 2-Deoxy-D-ribose 1-phosphate (R01570, EC 2.4.2.2). Catalysed by purine/pyrimidine-nucleoside phosphorylase: NCG89_16250.
dTTP => dTMP. dTTP + H2O <=> dTMP + Diphosphate (R11323, EC 3.6.1.9). Catalysed by nucleoside triphosphate diphosphatase: mazG (NCG89_02465).
UTP => UMP. UTP + H2O <=> UMP + Diphosphate (R00662, EC 3.6.1.9). Catalysed by nucleoside triphosphate diphosphatase: mazG.
CTP => CMP. CTP + H2O <=> CMP + Diphosphate (R00515, EC 3.6.1.9). Catalysed by nucleoside triphosphate diphosphatase: mazG.
Cytosine <=> Cytidine. Cytidine + Orthophosphate <=> Cytosine + alpha-D-Ribose 1-phosphate (R02296, EC 2.4.2.2). Catalysed by purine/pyrimidine-nucleoside phosphorylase: NCG89_16250.
CMP => Cytidine. CMP + H2O <=> Cytidine + Orthophosphate (R00511, EC 3.1.3.5). Catalysed by 5'-nucleotidase: NCG89_01490.
CMP <=> CDP. ATP + CMP <=> ADP + CDP (R00512, EC 2.7.4.25). Catalysed by CMP/dCMP kinase: cmk (NCG89_16410).
dCMP => Deoxycytidine. dCMP + H2O <=> Deoxycytidine + Orthophosphate (R01664, EC 3.1.3.5). Catalysed by 5'-nucleotidase: NCG89_01490.
dCMP <=> dCDP. ATP + dCMP <=> ADP + dCDP (R01665, EC 2.7.4.25). Catalysed by CMP/dCMP kinase: cmk.
2'-Deoxy-5-hydroxymethylcytidine-5'-diphosphate => 2'-Deoxy-5-hydroxymethylcytidine-5'-triphosphate. 2'-Deoxy-5-hydroxymethylcytidine-5'-diphosphate + ATP <=> 2'-Deoxy-5-hydroxymethylcytidine-5'-triphosphate + ADP (R00139, EC 2.7.4.6). Catalysed by nucleoside-diphosphate kinase: ndk.
dCTP => dUTP. dCTP + H2O <=> dUTP + Ammonia (R02325, EC 3.5.4.13). Catalysed by dCTP deaminase: dcd (NCG89_03885).

The pathway described above: Pyrimidine metabolism - Spongiibacter taiwanensis
KEGG pathway staw00240
Class: Metabolism > Nucleotide metabolism

[Modules complete in this genome]
Pyrimidine ribonucleotide biosynthesis, UMP => UDP/UTP,CDP/CTP (M00052)
Deoxyribonucleotide biosynthesis, ADP/GDP/CDP/UDP => dATP/dGTP/dCTP/dUTP (M00053)
